Gluconeogenesis in Blastocystis hominis

Class: Carbohydrate biosynthesis. Proteins placed by automatic annotation (unreviewed entries).

Member: triose-phosphate isomerase (EC 5.3.1.1). Genes: GSBLH_T00002927001 (D8M4H2)
  D-glyceraldehyde 3-phosphate = dihydroxyacetone phosphate [RHEA:18585]
Member: phosphoenolpyruvate carboxykinase (ATP) (EC 4.1.1.49). Genes: GSBLH_T00002758001 (D8M2T9), GSBLH_T00002812001 (D8M308)
  oxaloacetate + ATP = phosphoenolpyruvate + ADP + CO2 [RHEA:18617]
